Fatty Acid Degradation in Salimicrobium jeotgali MJ3
Subsystem of EMBL GEMs Salimicrobium jeotgali MJ3, a genome-scale metabolic model of Salimicrobium jeotgali MJ3. It holds 3 reactions and 8 genes.
The model file names no subsystems; reactions are grouped by the subsystem or pathway that their identifiers have in BiGG, VMH, KEGG or MetaCyc, so a group may be only a fragment of its pathway.

1. Acyl-CoA dehydrogenase (butanoyl-CoA) (ACOAD1), EC 1.3.99.2
   Crotonoyl-CoA + H+ + NADH => Butanoyl-CoA + NAD+  (cytosol)
   Genes: WP_008587188.1 or WP_008590510.1 or WP_008590511.1 or WP_008590961.1 or WP_008592418.1

2. Acyl-CoA dehydrogenase (hexanoyl-CoA) (ACOAD2), EC 1.3.1.44
   H+ + Trans-Hex-2-enoyl-CoA + NADH => Hexanoyl-CoA (n-C6:0CoA) + NAD+  (cytosol)
   Genes: WP_008590510.1 or WP_008590511.1 or WP_008590961.1

3. Fatty acid  CoA ligase  tetradecanoate (FACOAL140)
   ATP + CoA + Tetradecanoate (n-C14:0) => AMP + Diphosphate + Tetradecanoyl-CoA (n-C14:0CoA)  (cytosol)
   Genes: WP_008588616.1 or WP_008590154.1 or WP_008592416.1

Genes: WP_008587188.1, WP_008590510.1, WP_008590511.1, WP_008590961.1, WP_008592418.1, WP_008588616.1, WP_008590154.1, WP_008592416.1